EMBL GEMs Nitratireductor pacificus pht 3B: Phenylalanine metabolism
Organism: Nitratireductor pacificus pht 3B
3 reactions and 6 genes.
The model file names no subsystems; reactions are grouped by the subsystem or pathway that their identifiers have in BiGG, VMH, KEGG or MetaCyc, so a group may be only a fragment of its pathway.

1. Phenylacetyl-CoA oxygenase/reductase
   H2 + O2 + Phenylacetyl-CoA → 1,2-Dihydroxy-1,2-dihydrophenylacetyl-CoA  (cytosol)
   Genes: WP_008592878.1 and WP_008592880.1 and WP_008592882.1 and WP_008592884.1 and WP_008592886.1

2. L-Phenylalanine carboxy-lyase, EC 4.1.1.53
   H+ + L-Phenylalanine → CO2 + Phenethylamine  (cytosol)

3. Phenethylamine oxidase, EC 1.4.3.6
   H2O + O2 + Phenethylamine → Hydrogen peroxide + Ammonium + Phenylacetaldehyde  (cytosol)
   Genes: WP_008597726.1

Genes: WP_008597726.1, WP_008592878.1, WP_008592880.1, WP_008592882.1, WP_008592884.1, WP_008592886.1